Organism: Pan troglodytes

Ligands in cell-cell communication lists:
PTK7: listed by ConnectomeDB2025; inferred from the human pair; PMID 37354459

Receptor: ADGRD1